A KEGG organism pathway
Organism: Cellulomonas chengniuliangii (Prokaryotes > Bacteria > Actinomycetota > Cellulomonas)
The steps and any description are KEGG's general ones. This genome's genes are matched to them by orthology.

Genes
  NP064_04815: undecaprenyl/decaprenyl-phosphate alpha-N-acetylglucosaminyl 1-phosphate transferase [K02851; EC 2.7.8.33, 2.7.8.35]

This pathway is O-Antigen repeat unit biosynthesis - Cellulomonas chengniuliangii.
KEGG pathway cche00542
Class: Metabolism > Glycan biosynthesis and metabolism
